Organism: Oryza sativa ssp. indica
Source: MapMan bin assignment (PLAZA 5.0)

Genes assigned to this bin (1):
- OsR498G1120394400.01

MapMan bin: Chromatin organisation > post-translational histone modification > histone lysine methylation > JmjC group histone demethylase activities > histone demethylase (JMJD6)
Identifier: 12.3.3.8.3
Parent bin: Chromatin organisation > post-translational histone modification > histone lysine methylation > JmjC group histone demethylase activities
